Glycine biosynthesis in Thermococcus piezophilus

Class: Amino-acid biosynthesis. Proteins placed by automatic annotation (unreviewed entries).

Other members. Genes: glyA (A7C91_10280, A0A172WJB1)
